Organism: Telmatospirillum siberiense. Proteins placed by automatic annotation (unreviewed entries).

Member: dTDP-4-dehydrorhamnose 3,5-epimerase (EC 5.1.3.13). Genes: rfbC (CWS72_07425, A0A2N3PYE3)
  dTDP-4-dehydro-6-deoxy-alpha-D-glucose = dTDP-4-dehydro-beta-L-rhamnose [RHEA:16969]
Member: dTDP-4-dehydrorhamnose reductase (EC 1.1.1.133). Genes: CWS72_07420 (A0A2N3PYC6)
  dTDP-beta-L-rhamnose + NADP(+) = dTDP-4-dehydro-beta-L-rhamnose + NADPH + H(+) [RHEA:21796]

Pathway: dTDP-L-rhamnose biosynthesis (carbohydrate biosynthesis) in Telmatospirillum siberiense.
